Carbohydrate-active enzymes of one genome, by CAZy family (locus or protein name [GenBank protein]).
Glycoside Hydrolases (GH) in 4 proteins; GlycosylTransferases (GT) in 6 proteins; Carbohydrate-Binding Modules (CBM) in 2 proteins

GH3 (1): GKR41_00565 (NagZ) [UDG83176.1]
GH15 (1): GKR41_00650 [UDG83257.1]
GH23+CBM50 (1): GKR41_00553 (LysM) [UDG83167.1]
GH103 (1): GKR41_00601 (MltB) [UDG83211.1]
GT4 (1): GKR41_00559 (MshA) [UDG83172.1]
GT28 (1): GKR41_00134 (MurG) [UDG82793.1]
GT51 (1): GKR41_00087 (MrcA) [UDG82756.1]
GT104 (1): GKR41_00563 (EarP) [UDG83174.1]
GT119 (2): GKR41_00133 (FtsW) [UDG82792.1]; GKR41_00777 (MrdB) [UDG83371.1]
CBM50 (1): GKR41_00490 [UDG83113.1]

The entry described above is Candidatus Vallotia laricis isolate Ad13-081_Vallotia.